Pathway: Bacterial invasion of epithelial cells - Pandoraea pnomenusa RB38
KEGG pathway ppno05100
Organism: Pandoraea pnomenusa RB38 (Prokaryotes > Bacteria > Betaproteobacteria > Pandoraea)
Genes are placed on KEGG's reference pathway by orthology. The organism may not use every step.
Class: Human Diseases > Infectious disease: bacterial

Genes
  DA70_15435: hypothetical protein [K13287]
  DA70_15440: hypothetical protein [K13286]
  DA70_15445: hypothetical protein [K13285]
  DA70_11385: hypothetical protein [K13085; EC 3.1.3.78]
